EMBL GEMs Prevotella corporis DSM 18810 JCM 8529: Exchange and demand reactions
Organism: Prevotella corporis DSM 18810 JCM 8529
131 reactions.

Boundary reactions, extracellular space, both ways: D-Glucose; H2O; 2',3'-Cyclic AMP; 2',3'-Cyclic CMP; 2',3'-Cyclic GMP; 2',3'-Cyclic UMP; Meso-2,6-Diaminoheptanedioate; H+; 2-Oxobutanoate; L-Leucine; 3-Hydroxypropanoate; L-alanine-D-glutamate-meso-2,6-diaminoheptanedioate; 4-Hydroxybenzaldehyde; 4-Hydroxy-benzyl alcohol; 4-Hydroxy-L-threonine; Chloride; L-alanine-D-glutamate-meso-2,6-diaminoheptanedioate-D-alanine; L-Arabinose; L Arabinitol; Acetoacetate; Acetaldehyde; Acetate; Phosphate; Adenosine; Inosine; Ammonium; Adenine; D-Alanyl-D-alanine; L-Asparagine; D-Alanine; L-Glutamine; L-Threonine; L-Arginine; Allantoin; Cys-Gly; Maltotriose; N-Acetyl-D-glucosamine(anhydrous)N-Acetylmuramic acid; D Arabinose; Fe3+; L-Aspartate; L-Phenylalanine; Arsenite; Arsenate; Potassium; Methanol; Butyrate (n-C4:0); Benzoate; Calcium; Magnesium; Mn2+; Co2+; Zinc; Formate; CO2; Cu2+; O2; L-Glutamate; Cytidine; Deoxyadenosine; Deoxyinosine; Decanoate (n-C10:0); Deoxycytidine; Deoxyguanosine; D-Serine; Deoxyuridine; Phosphoethanolamine KDO(2)-lipid (A); Ethanol; H2; Fe2+; Enterochelin; Fe-enterobactin; Sn-Glycero-3-phosphoethanolamine; D-Galactose; Galactitol; Reduced glutathione; D-Glucuronate; Glycerol 3-phosphate; Glycolate; Glycogen; Glycerol; Guanosine; Oxidized glutathione; Hydrogen peroxide; Guanine; Hydrogen sulfide; L-Histidine; 4-Hydroxyphenylacetate; Hypoxanthine; Hexanoate (n-C6:0); L-Isoleucine; KDO(2)-lipid IV(A); L-alanine-L-glutamate; Maltoheptaose; Maltotetraose; D-Mannose 6-phosphate; Two linked disacharide pentapeptide murein units (uncrosslinked, middle of chain); Two disacharide linked murein units, pentapeptide crosslinked tetrapeptide (A2pm->D-ala) (middle of chain); Two disacharide linked murein units, pentapeptide corsslinked tripeptide (A2pm->A2pm) (middle of chain); Three linked disacharide pentapeptide murein units (uncrosslinked, middle of chain); Three disacharide linked murein units (pentapeptide crosslinked tetrapeptide (A2pm->D-ala) tetrapeptide corsslinked tetrapeptide (A2pm->D-ala)) (middle of chain); Undecaprenyl-diphospho-N-acetylmuramoyl-(N-acetylglucosamine)-L-ala-D-glu-meso-2,6-diaminopimeloyl-D-ala-D-ala; Undecaprenyl diphosphate; Nitrite; Nitrate; Uridine; Undecaprenyl diphosphate galactose-rhamnose-mannose-abequose-acetyl; Octanoate (n-C8:0); Phthiocerol dimycocerosate A (Mtb); Propionate (n-C3:0); Phosphonate; L-Prolinylglycine; Pullulan (n=1200 repeat units, alpha-1,4 and alph-1,6 bounds); Pyruvate; Sulfate; L-Tyrosine; L-Valine; Spermidine; Urea; Salmochelin-S4-Fe-III; Salmochelin-S4; Sulfite; D-tartrate; Thymidine; Toluene; Thiosulfate; Undecaprenyl phosphate; Uracil; Xanthine; Xanthosine.
Boundary reactions, cytosol, leaves the system: 4-Hydroxy-benzyl alcohol; 4-hydroxy-5-methyl-3(2H)-furanone.